Organism: Vibrio sagamiensis NBRC 104589. Proteins placed by automatic annotation (unreviewed entries).

Sub-pathway: D-glycero-alpha-D-manno-heptose 7-phosphate and D-glycero-beta-D-manno-heptose 7-phosphate from sedoheptulose 7-phosphate
Step 1 of 1: D-sedoheptulose-7-phosphate isomerase (EC 5.3.1.28). Genes: gmhA (VSA01S_02110, A0A511Q9X6), gmhA (VSA01S_03460, A0A511QAC3)
  2 D-sedoheptulose 7-phosphate = D-glycero-alpha-D-manno-heptose 7-phosphate + D-glycero-beta-D-manno-heptose 7-phosphate [RHEA:27489]

Pathway: D-glycero-D-manno-heptose 7-phosphate biosynthesis (carbohydrate biosynthesis) in Vibrio sagamiensis NBRC 104589.
